Organism: Schrenkiella parvula
Source: MapMan bin assignment (PLAZA 5.0)

Genes assigned to this bin (2):
- Sp2g20970
- Sp3g04470

MapMan bin: Protein biosynthesis > ribosome biogenesis > large ribosomal subunit (LSU) > LSU proteome > component RPL18
Identifier: 17.1.2.1.18
Parent bin: Protein biosynthesis > ribosome biogenesis > large ribosomal subunit (LSU) > LSU proteome
